Organism: Micromonas commoda
Source: MapMan bin assignment (PLAZA 5.0)

Genes assigned to this bin (1):
- MCO11G607

MapMan bin: Coenzyme metabolism > coenzyme A biosynthesis > dephospho-coenzyme A kinase
Identifier: 7.4.6
Parent bin: Coenzyme metabolism > coenzyme A biosynthesis
